Organism: Rattus norvegicus

Inferred computationally, by protein orthology, from the curated human pathway; names of forms and residue numbers follow that pathway's proteins.

Steps, following the curated links (steps without a link are placed after those that make their inputs):

1. ACLY tetramer transforms CIT to Ac-CoA
Inputs: CoA-SH + ATP + Citrate
Outputs: Ac-CoA + OA + ADP + Pi
Takes place in: cytosol
Catalyst: ACLY tetramer, ATP citrate synthase activity (EC 2.3.3.8)
Positive regulators: MORC2
Where:
  CoA-SH = coenzyme A(4-)
  Ac-CoA = acetyl-CoA(4-)
  OA = oxaloacetate(2-)
  ACLY tetramer = complex of 4 ACLY
PMID: 33917812, 24286864, 37051670, 36581208, 23932781, 22102020, 1371749
Follows, from another pathway: SLC25A1 exchanges CIT and MAL
Leads to: step 2
Leads on, in another pathway, to: 2 acetyl-CoA => acetoacetyl-CoA + CoA; Btn-ACACB:2Mn2+ polymer carboxylates Ac-CoA to form Mal-CoA; Formation of Malonyl-CoA from Acetyl-CoA

2. Formation of Malonyl-CoA from Acetyl-CoA (liver)
Inputs: Ac-CoA + ATP + HCO3-
Outputs: Mal-CoA + H+ + ADP + Pi
Takes place in: cytosol
Catalyst: Btn-ACACA (Acaca), acetyl-CoA carboxylase activity (EC 6.4.1.2)
Positive regulators: Citrate
Where:
  HCO3- = hydrogencarbonate
  Mal-CoA = malonyl-CoA(5-)
  Btn-ACACA (Acaca): with N6-biotinyl-L-lysine at 786
PMID: 7732023, 16854592, 18455495
Leads to: step 4

3. Formation of fatty acid synthase (FAS) dimer
Inputs: 2 phospho-FASN (Fasn)
Outputs: FASN dimer
Takes place in: cytosol
Catalyst: phospho-FASN (Fasn), fatty acid synthase activity (EC 2.3.1.85)
Where:
  phospho-FASN (Fasn): with O-phosphopantetheine-L-serine at 2156
  FASN dimer = complex of 2 phospho-FASN (Fasn)
PMID: 18455495
Leads to: step 4

4. Conversion of malonyl-CoA and acetyl-CoA to palmitate
Inputs: 7 Mal-CoA + Ac-CoA + 14 NADPH + 14 H+
Outputs: PALM + 14 NADP+ + 8 CoA-SH + 7 CO2 + 6 H2O
Takes place in: cytosol
Catalyst: FASN dimer, fatty acid synthase activity (EC 2.3.1.85)
Where:
  PALM = hexadecanoate
PMID: 7567999, 12689621

5. SLC27A2 ligates CoA to bempedoic acid to form ETC-1002-CoA
Inputs: CoA-SH + ATP + bempedoic acid
Outputs: PPi + AMP + ETC-1002-CoA
Takes place in: cytosol
Catalyst: Slc27a2 [endoplasmic reticulum membrane], long-chain fatty acid-CoA ligase activity (EC 6.2.1.3)
Where:
  bempedoic acid = bempedoic acid [Guide to Pharmacology:8321]
  ETC-1002-CoA = bempedoic acid [Guide to Pharmacology:8321]
PMID: 27892461
Leads to: step 6

6. ACLY tetramer binds ETC-1002-CoA
Inputs: ETC-1002-CoA + ACLY tetramer
Outputs: ACLY tetramer:ETC-1002-CoA
Takes place in: cytosol
Where:
  ACLY tetramer:ETC-1002-CoA = complex of ETC-1002-CoA, ACLY tetramer
PMID: 23118444, 27892461

7. 2xHSD17B8:2xCBR4 reduces 3OA-ACP to 3HA-ACP
Inputs: 3OA-ACP + H+ + NADPH
Outputs: 3HA-ACP + NADP+
Takes place in: mitochondrial matrix
Catalyst: 2xHSD17B8:2xCBR4, 3-oxoacyl-[acyl-carrier-protein] reductase (NADPH) activity (active unit: CBR4) (EC 1.1.1.100)
Where:
  3OA-ACP = O-(S-3-oxoacylpantetheine-4'-phosphoryl)-L-serine(1-) residue
  3HA-ACP = O-[S-(3R)-3-hydroxyacylpantetheine-4'-phosphoryl]serine(1-) residue
  2xHSD17B8:2xCBR4 = complex of 2 CBR4, 2 Hsd17b8
PMID: 25203508, 19571038, 15668256, 17978863

8. PPT1 hydrolyses palmitoylated proteins
Inputs: PALM:protein + H2O
Outputs: PALM + H+ + protein
Takes place in: lysosomal lumen
Catalyst: PPT1, palmitoyl-(protein) hydrolase activity (EC 3.1.2.22)
Where:
  PALM:protein = complex of PALM, protein
PMID: 23700546, 7901201, 20470824, 22465940, 7916016

9. PPT2 hydrolyses PALMCoA to PALM
Inputs: PALM-CoA + H2O
Outputs: PALM + CoA-SH + H+
Takes place in: lysosomal lumen
Catalyst: PPT2, palmitoyl hydrolase activity
Where:
  PALM-CoA = palmitoyl-CoA(4-)
PMID: 23700546, 20470824, 9341199, 22465940

10. SCD desaturates ST-CoA to OLE-CoA
Inputs: O2 + 2 H+ + 2 Fe(2+)Cb5 + ST-CoA
Outputs: 2 Fe(3+)Cb5 + 2 H2O + OLE-CoA
Takes place in: cytosol
Catalyst: SCD dimer [endoplasmic reticulum membrane], stearoyl-CoA 9-desaturase activity (EC 1.14.19.1)
Where:
  Fe(2+)Cb5 = ferrocytochrome b5
  ST-CoA = stearoyl-CoA(4-)
  Fe(3+)Cb5 = ferricytochrome b5
  OLE-CoA = oleoyl-CoA(4-)
  SCD dimer = complex of 2 SCD
PMID: 15610069, 7909540, 10229681
Follows, from another pathway: TECR,TECRL dehydrogenate TOD-CoA to ST-CoA

Genes (sub-pathways included) (32): A0A8I5ZQB2, Acaca, Acly, Acsbg1, Acsbg2, Acsf3, Acsl1, Acsl3, Acsl4, Acsl5, Acsl6, Cbr4, Elovl1, Elovl2, Elovl3, Elovl5, Elovl6, Elovl7, Fasn, Hacd2, Hacd3, Hacd4, Hsd17b12, Hsd17b3, Hsd17b8, Morc2, Ppt1, Ppt2, Scd, Slc27a2, Tecr, Tecrl

Name of the pathway: Fatty acyl-CoA biosynthesis
Reactome R-RNO-75105; GO: fatty-acyl-CoA biosynthetic process (GO:0046949)

Part of: Fatty acid metabolism
Sub-pathways:
- Synthesis of very long-chain fatty acyl-CoAs

PMID: 25360565